MapMan bin: RNA processing > ribonuclease activities > RNase P ribonuclease activities > RNA-dependent RNase P complex > RPP25/POP6 | RPP20/POP7 component
Species: Galdieria sulphuraria
Database: MapMan bin assignment (Mercator4 X4, Ensembl Plants 39)
Identifier: 16.5.1.2.6
Parent bin: RNA processing > ribonuclease activities > RNase P ribonuclease activities > RNA-dependent RNase P complex

Genes assigned to this bin (1):
- Gasu_49780 (nucleic acid binding protein)
